Anaplerotic Reactions in Porphyrobacter donghaensis CCH1 A1
Subsystem of EMBL GEMs Porphyrobacter donghaensis CCH1 A1, a genome-scale metabolic model of Porphyrobacter donghaensis CCH1 A1. It holds 7 reactions and 7 genes.
The model file names no subsystems; reactions are grouped by the subsystem or pathway that their identifiers have in BiGG, VMH, KEGG or MetaCyc, so a group may be only a fragment of its pathway.

1. Isocitrate lyase, EC 4.1.3.1
   Isocitrate -> Glyoxylate + Succinate  (cytosol)
   Genes: WP_073974963.1

2. Malate synthase, EC 2.3.3.9
   Acetyl-CoA + Glyoxylate + H2O -> CoA + H+ + L-Malate  (cytosol)
   Genes: WP_073973209.1

3. Malic enzyme (NADP), EC 1.1.1.40
   L-Malate + NADP+ -> CO2 + NADPH + Pyruvate  (cytosol)
   Genes: WP_073974897.1

4. Inorganic diphosphatase, EC 3.6.1.1
   H2O + Diphosphate -> H+ + 2 Phosphate  (cytosol)
   Genes: WP_073974905.1 or WP_073975938.1

5. Inorganic triphosphatase, EC 3.6.1.25
   H2O + Inorganic triphosphate -> H+ + Phosphate + Diphosphate  (cytosol)
   Genes: WP_073975938.1

6. Phosphoenolpyruvate carboxylase, EC 4.1.1.31
   CO2 + H2O + Phosphoenolpyruvate -> H+ + Oxaloacetate + Phosphate  (cytosol)
   Genes: WP_073975736.1

7. Phosphoenolpyruvate carboxykinase, EC 4.1.1.49
   ATP + Oxaloacetate -> ADP + CO2 + Phosphoenolpyruvate  (cytosol)
   Genes: WP_073973821.1